1-deoxy-D-xylulose 5-phosphate biosynthesis in Saccharopolyspora gloriosae

Class: Metabolic intermediate biosynthesis. Proteins placed by automatic annotation (unreviewed entries).

Sub-pathway: 1-deoxy-D-xylulose 5-phosphate from D-glyceraldehyde 3-phosphate and pyruvate
Step 1 of 1: 1-deoxy-D-xylulose-5-phosphate synthase (EC 2.2.1.7). Genes: dxs (BJ969_001345, A0A840NJ08)
  D-glyceraldehyde 3-phosphate + pyruvate + H(+) = 1-deoxy-D-xylulose 5-phosphate + CO2 [RHEA:12605]
